MapMan bin: Solute transport > porins > outer membrane porin (OEP37)
Species: Setaria viridis
Database: MapMan bin assignment (PLAZA 5.0)
Identifier: 24.4.5
Parent bin: Solute transport > porins

Genes assigned to this bin (2):
- LOC117850760 (outer envelope pore protein 37, chloroplastic)
- LOC117861112 (outer envelope pore protein 37, chloroplastic)
